Protein export - Tenacibaculum ovolyticum
KEGG pathway tov03060
Organism: Tenacibaculum ovolyticum (Prokaryotes > Bacteria > Bacteroidota > Tenacibaculum)
Projected from a reference pathway through KEGG orthologs, so not all of it need apply to this organism.
Class: Genetic Information Processing > Folding, sorting and degradation

Genes
secY (PG911_04535): preprotein translocase subunit SecY [K03076]
secE (PG911_14785): preprotein translocase subunit SecE [K03073]
secG (PG911_15255): preprotein translocase subunit SecG [K03075]
secDF (PG911_16435): protein translocase subunit SecDF [K12257]
yajC (PG911_05155): preprotein translocase subunit YajC [K03210]
yidC (PG911_06545): membrane protein insertase YidC [K03217]
secA (PG911_10945): preprotein translocase subunit SecA [K03070; EC 7.4.2.8]
ffh (PG911_08515): signal recognition particle protein [K03106; EC 3.6.5.4]
ffs (PG911_09920): signal recognition particle sRNA small type [K01983]
ftsY (PG911_04895): signal recognition particle-docking protein FtsY [K03110]
PG911_00025: twin-arginine translocase TatA/TatE family subunit [K03116]
PG911_01490: twin-arginine translocase TatA/TatE family subunit [K03116]
lepB (PG911_13345): signal peptidase I [K03100; EC 3.4.21.89]
PG911_01895: lipoprotein signal peptidase [K03101; EC 3.4.23.36]
